N(7)-methylguanine-tRNA biosynthesis in Paenibacillus pinisoli

Class: tRNA modification. Proteins placed by automatic annotation (unreviewed entries).

Member: tRNA (guanine(46)-N(7))-methyltransferase (EC 2.1.1.33). Genes: trmB (D3P09_06540, A0A3A6PJZ4)
  guanosine(46) in tRNA + S-adenosyl-L-methionine = N(7)-methylguanosine(46) in tRNA + S-adenosyl-L-homocysteine [RHEA:42708]
